UDP-N-acetyl-alpha-D-glucosamine biosynthesis in Ictidomys tridecemlineatus

Class: Nucleotide-sugar biosynthesis. Proteins placed by automatic annotation (unreviewed entries).

Sub-pathway: N-acetyl-alpha-D-glucosamine 1-phosphate from alpha-D-glucosamine 6-phosphate (route I)
Step 1 of 2: glucosamine-phosphate N-acetyltransferase (EC 2.3.1.4). Genes: Gnpnat1 (I3MN28)
  D-glucosamine 6-phosphate + acetyl-CoA = N-acetyl-D-glucosamine 6-phosphate + CoA + H(+) [RHEA:10292]
Step 2 of 2: phosphoacetylglucosamine mutase (EC 5.4.2.3). Genes: Pgm3 (I3LYB1)
  N-acetyl-alpha-D-glucosamine 1-phosphate = N-acetyl-D-glucosamine 6-phosphate [RHEA:23804]

Sub-pathway: alpha-D-glucosamine 6-phosphate from D-fructose 6-phosphate
Step 1 of 1: glucosamine-6-phosphate deaminase (EC 3.5.99.6). Genes: Gnpda1 (I3MRP3), LOC101968793 (I3MZE0)
  alpha-D-glucosamine 6-phosphate + H2O = beta-D-fructose 6-phosphate + NH4(+) [RHEA:12172]
Step 1 of 1: glutamine--fructose-6-phosphate transaminase (isomerizing) (EC 2.6.1.16). Genes: GFPT2 (I3M136), Gfpt1 (I3ML22)
  D-fructose 6-phosphate + L-glutamine = D-glucosamine 6-phosphate + L-glutamate [RHEA:13237]

Not placed at a step:
Other members. Genes: ENSSTOG00000013201.3 (A0A287D8G0)
